One subsystem of AGORA2 Acinetobacter haemolyticus ATCC 19194, a genome-scale metabolic model of Acinetobacter haemolyticus ATCC 19194, version 2.01: 4 reactions and 5 genes.

reaction | equation | compartment | EC | gene rule | PMID
Alpha-Glucosidase | Water + Maltose → 2 D-glucose | cytosol | 3.2.1.20 | HMPREF0015_RS05565 | -
Sucrose:sucrose 1F-beta-D-fructosyltransferase | 2 Sucrose ⇌ 1F-beta-D-Fructosylsucrose + D-glucose | cytosol | - | HMPREF0015_RS00575 or WP_004637195.1 | -
alpha,alpha-trehalose-phosphate synthase (UDP-forming) | D-Glucose 6-phosphate + UDPglucose → proton + alpha,alpha-Trehalose 6-phosphate + UDP | cytosol | 2.4.1.15 | HMPREF0015_RS07505 | -
trehalose-phosphatase | Water + alpha,alpha-Trehalose 6-phosphate → hydrogenphosphate + Trehalose | cytosol | 3.1.3.12 | HMPREF0015_RS07510 | -

Subsystem: Starch and sucrose metabolism